Organism: Nelumbo nucifera
Source: SacredlotusCyc enzyme list, placed on PMN pathways by enzyme name (computationally predicted pathway/genome database)

Reaction steps:
1. α,α-trehalose + H2O => β-D-glucopyranose + α-D-glucopyranose (EC 3.2.1.28; location: periplasm (sensu Gram-negative Bacteria), cytosol)
   enzyme: trehalase, encoded by LOC104604736
2. D-glucopyranose + ATP => D-glucopyranose 6-phosphate + ADP + H+ (EC 2.7.1.1, 2.7.1.2)
   enzyme: hexokinase, encoded by LOC104604479, LOC104605346, LOC104607580, LOC104605375, LOC104589874, LOC104608892, LOC104608947, LOC104592043

Genes (9): LOC104604736, LOC104604479, LOC104605346, LOC104607580, LOC104605375, LOC104589874, LOC104608892, LOC104608947, LOC104592043

The pathway described above is: trehalose degradation II (cytosolic)

Identifier: PWY0-1182
Pathway class: Trehalose Degradation
Linked pathways: α,α-trehalose -> trehalose biosynthesis I; β-D-glucose 6-phosphate -> glycolysis I (from glucose 6-phosphate)
Evidence in the reference record: experimental

Summary (from the reference record of this pathway):
General information: Until recently, the existence of α,α-trehalose (a disaccharide widespread among microorganisms and invertebrates and involved in stress protection, particularly with regard to desiccation, freezing, and heat stress), in vascular plants was under debate. However, trehalose has since been shown to be present in Arabidopsis [PMID 11161063, 11520870]. Trehalase, the enzyme activity that hydrolyses α,α-trehalose, is present in all organs of higher plants, with the highest activities in flowers. In Arabidopsis, trehalase activity is present in multiple tissues and it is particularly high in flowers [PMID 11161063]. In Arabidopsis, the formation of Clubroot, a disease characterized by stunted growth and by gall formation in the root system of infected plants, resulted in a strong increase in trehalase activity in the roots (including the hypocotyls) [PMID 12118885].
